Organism: Rattus norvegicus

Receptors in cell-cell communication lists:
1. Ly96: listed by ConnectomeDB2025; inferred from the human pair; PMID 24097189
2. Tlr4 (Toll-like receptor 4): listed by ConnectomeDB2025; inferred from the human pair; PMID 24097189
3. Trem1: listed by ConnectomeDB2025; inferred from the human pair; PMID 32027618, 32506691

Ligand: Cirbp
Protein name: Cold-inducible RNA-binding protein